violaxanthin, antheraxanthin and zeaxanthin interconversion

Organism: Linum usitatissimum
Source: FlaxCyc enzyme list, placed on PMN pathways by enzyme name (computationally predicted pathway/genome database)

Steps:
1. H+ + antheraxanthin + L-ascorbate => zeaxanthin + dehydroascorbate + H2O (EC 1.10.99.3; RXN-7985)
   enzyme: violaxanthin de-epoxidase, encoded by LUS10032756.G, LUS10021986.G, LUS10002789.G, LUS10042524.G
   follows step 2
2. zeaxanthin + 2 reduced ferredoxin [iron-sulfur] cluster + 2 H+ + dioxygen => antheraxanthin + 2 oxidized ferredoxin [iron-sulfur] cluster + H2O (EC 1.14.13.90; RXN-7978)
   enzyme: zeaxanthin epoxidase, encoded by LUS10019719.G, LUS10019342.G, LUS10009359.G, LUS10008411.G, LUS10001966.G
3. H+ + violaxanthin + L-ascorbate => antheraxanthin + dehydroascorbate + H2O (EC 1.10.99.3; RXN-7984)
   enzyme: violaxanthin de-epoxidase, encoded by LUS10032756.G, LUS10021986.G, LUS10002789.G, LUS10042524.G
   follows step 4
4. antheraxanthin + 2 reduced ferredoxin [iron-sulfur] cluster + 2 H+ + dioxygen => violaxanthin + 2 oxidized ferredoxin [iron-sulfur] cluster + H2O (EC 1.14.13.90; RXN-7979)
   enzyme: antheraxanthin epoxidase, encoded by LUS10019719.G, LUS10019342.G, LUS10009359.G, LUS10008411.G, LUS10001966.G
   follows step 2

Genes (9): LUS10032756.G, LUS10021986.G, LUS10002789.G, LUS10042524.G, LUS10019719.G, LUS10019342.G, LUS10009359.G, LUS10008411.G, LUS10001966.G

Identifier: PWY-5945
Synonyms: xanthophyll cycle; VAZ cycle; violaxanthin, antheraxanthin and zeaxanthin cycle
Pathway class: C40 Carotenoid Biosynthesis; Metabolite Interconversion
Part of: superpathway of carotenoid biosynthesis in plants
Evidence in the reference record: computational, experimental
References: PMID 12237386

Summary (from the reference record of this pathway):
General information: Carotenoids with cyclic ends are integral constituents of plants, algae and cyanobacteria photosynthetic reaction centers. Animals, including humans, cannot synthesize carotenoids, although they are an essential source of retinoids and vitamin A. These isoprenoids pigments are lipid-soluble and are involved in a variety of functions including: protection against photooxidative stress through energy-dissipation of excess light absorbed by the antenna pigments; light-harvest for photosynthesis; the prominent lutein, as well as zeaxanthin, are involved in the reduction of cataract and macular degeneration; others are exploited as coloring agents in flowers and fruits to attract pollinators (and in industry as food colorant) and agents of seed dispersal; finally they are precursors for the plant growth hormone abscisic acid and vitamin A (for a succinct review of the applications of carotenoids, see [PMID 15012246]). Carotenoids are C40 isoprenoids which consist of eight isoprene units and can be divided in two major groups: carotene and xanthophylls. Carotenes are linear or cyclized hydrocarbons such as lycopene, α-carotene and β-carotene. Xanthophylls are oxygenated derivatives (epoxy, keto or hydroxyl groups) of carotenes; for example: lutein, zeaxanthin. The carotenoid composition varies from species to species; the concentration and composition of xanthophylls are affected by light intensity and the accumulation of specific carotenoids in fruit and flower chromoplasts is a highly, developmentally regulated process [PMID 12232210, 8485401]. Important carotenoids variations are observed during fruit ripening (for review, see [PMID 10205893]). Higher plant chloroplasts typically accumulate lutein, β-carotene, violaxanthin and neoxanthin in the thylakoid membrane-bound photosystems [PMID 1885603]. β-Carotene is generally found in the reaction center where it plays a critical photoprotective role by quenching triplet chlorophyll and singlet oxygen, and can undergo rapid degradation during photooxidation. Adjacent to the reaction centers, in the core complex proteins, β-carotene and lutein can be found [PMID 1885603, 8444169]. Finally, the surrounding antenna complexes contain xanthophylls (lutein, violaxanthin and neoxanthin) [PMID 1885603, 8444169]. In the chromoplasts of ripening fruits and flower petals, and in the chloroplasts of senescing leaves, the carotenoids are found in membranes or in oil bodies or other structures within the stroma. This pathway: The epoxidation reaction of the xanthophyll cycle consists of the conversion of zeaxanthin to antheraxanthin and violaxanthin and is carried out by the zeaxanthin epoxidase. The isolated cDNA for this enzyme from tobacco was used to identify potential epoxidases of other plants. It has been demonstrated that in Arabidopsis plants defective in osmotic stress-regulated gene induction the LOS6/ABA1 gene encodes a zeaxanthin epoxidase that functions in ABA biosynthesis [PMID 11779861].
